Protein biosynthesis > organelle machinery > plastidial ribosome > small ribosomal subunit proteome > component psRPS17
Brassica rapa, MapMan bin assignment (PLAZA 5.0)

Identifier: 17.7.2.2.17
Parent bin: Protein biosynthesis > organelle machinery > plastidial ribosome > small ribosomal subunit proteome

Genes assigned to this bin (2):
- BraA09t37936Z
- BraA09t37937Z
